Streptomycin biosynthesis - Streptomyces tuirus
KEGG pathway stui00521
Organism: Streptomyces tuirus (Prokaryotes > Bacteria > Actinomycetota > Streptomyces)
Genes are placed on KEGG's reference pathway by orthology. The organism may not use every step.
Class: Metabolism > Biosynthesis of other secondary metabolites

Streptomycin is an aminocyclitol-aminoglycoside antibiotic produced by Streptomyces griseus. Streptomycin consists of aminocyclitol (streptidine), 6-deoxyhexose (streptose), and N-methyl-L-glucosamine moieties, which are formed by independent biosynthetic pathways. All of the moieties are derived from D-glucose. The streptidine moiety is synthesized via myo-inositol, which is then oxidized at C-1 and transaminated to give scyllo-inosamine. After phosphorylation, the compound is transamidinated by arginine. The same procedure is repeated at the C-3 position. The streptose moiety is made from D-glucose via a dTDP-glucose pathway. The exact biosynthetic route for the N-methyl-L-glucosamine moiety is unknown, though the biosynthetic gene cluster have been proposed.

## dTDP-L-Rha biosynthesis, Glc-1P => dTDP-L-Rha (module M00793, complete in this genome)
(1) D-Glucose 1-phosphate => dTDP-glucose. dTTP + D-Glucose 1-phosphate <=> Diphosphate + dTDP-glucose (R02328, EC 2.7.7.24). Catalysed by glucose-1-phosphate thymidylyltransferase: GCM10017668_04210.
(2) dTDP-glucose => dTDP-4-oxo-6-deoxy-D-glucose. dTDP-glucose <=> dTDP-4-oxo-6-deoxy-D-glucose + H2O (R06513, EC 4.2.1.46). Catalysed by dTDP-glucose 4,6-dehydratase: GCM10017668_04200, GCM10017668_56680, GCM10017668_67180.
(3) dTDP-4-oxo-6-deoxy-D-glucose <=> dTDP-4-dehydro-beta-L-rhamnose (R06514, EC 5.1.3.13). Catalysed by dTDP-4-dehydrorhamnose 3,5-epimerase: rmlC (GCM10017668_04170).
(4) dTDP-4-dehydro-beta-L-rhamnose => dTDP-L-rhamnose. dTDP-L-rhamnose + NADP+ <=> dTDP-4-dehydro-beta-L-rhamnose + NADPH + H+ (R02777, EC 1.1.1.133). Catalysed by dTDP-4-dehydrorhamnose reductase: rfbD (GCM10017668_04190).

## Further reactions
D-Glucose 1-phosphate <=> D-Glucose 6-phosphate (R08639, EC 5.4.2.2). Catalysed by phosphoglucomutase: GCM10017668_67640.
D-Glucose 6-phosphate <=> 1D-myo-Inositol 3-phosphate (R07324, EC 5.5.1.4). Catalysed by myo-inositol-1-phosphate synthase: GCM10017668_34810, GCM10017668_59240.
1D-myo-Inositol 3-phosphate => myo-Inositol. 1D-myo-Inositol 3-phosphate + H2O <=> myo-Inositol + Orthophosphate (R01187, EC 3.1.3.25). Catalysed by myo-inositol-1(or 4)-monophosphatase: GCM10017668_53630.
myo-Inositol => 2,4,6/3,5-Pentahydroxycyclohexanone. myo-Inositol + NAD+ <=> 2,4,6/3,5-Pentahydroxycyclohexanone + NADH + H+ (R01183, EC 1.1.1.18). Catalysed by myo-inositol 2-dehydrogenase / D-chiro-inositol 1-dehydrogenase: GCM10017668_57690, iolG (GCM10017668_61940), GCM10017668_61950.
D-Glucose => D-Glucose 6-phosphate. ATP + D-Glucose <=> ADP + D-Glucose 6-phosphate (R00299, EC 2.7.1.2). Catalysed by glucokinase: GCM10017668_06510, glkA (GCM10017668_17740), GCM10017668_31250, GCM10017668_57710.

## Compounds on the reference map, across all species
D-Glucose; D-Glucose 6-phosphate; D-Glucose 1-phosphate; myo-Inositol; Streptomycin; dTDP-4-dehydro-beta-L-rhamnose; 2,4,6/3,5-Pentahydroxycyclohexanone; dTDP-glucose; Streptidine 6-phosphate; Streptomycin 6-phosphate; 1-Amino-1-deoxy-scyllo-inositol; Dihydrostreptomycin 6-phosphate; 1-Amino-1-deoxy-scyllo-inositol 4-phosphate; 1-Guanidino-1-deoxy-scyllo-inositol 4-phosphate; 1D-1-Guanidino-3-amino-1,3-dideoxy-scyllo-inositol; dTDP-L-rhamnose; dTDP-L-dihydrostreptose; 1D-myo-Inositol 3-phosphate; 1-Guanidino-1-deoxy-scyllo-inositol; 1D-1-Guanidino-1-deoxy-3-dehydro-scyllo-inositol; O-(1->4)-alpha-L-Dihydrostreptosyl-streptidine 6-phosphate; NDP-N-methyl-L-glucosamine; N1-Amidinostreptamine 6-phosphate; dTDP-4-oxo-6-deoxy-D-glucose

## Modules complete in this genome
dTDP-L-Rha biosynthesis, Glc-1P => dTDP-L-Rha (M00793)

## Related pathways
Polyketide sugar unit biosynthesis
